Cysteine Metabolism in Lyngbya confervoides BDU141951
Subsystem of EMBL GEMs Lyngbya confervoides BDU141951, a genome-scale metabolic model of Lyngbya confervoides BDU141951. It holds 11 reactions and 26 genes.
The model file names no subsystems; reactions are grouped by the subsystem or pathway that their identifiers have in BiGG, VMH, KEGG or MetaCyc, so a group may be only a fragment of its pathway.

reaction | equation | compartment | EC | gene rule | PMID
AMPTASECG: Alanyl aminopeptidase (cys-gly) | Cys-Gly + H2O => L-Cysteine + Glycine | cytosol | 3.4.13.18 | WP_039724600.1 or WP_039726207.1 or WP_039726438.1 or WP_039729396.1 | -
CYSDS: Cysteine Desulfhydrase | L-Cysteine + H2O => Hydrogen sulfide + Ammonium + Pyruvate | cytosol | 4.4.1.8 | WP_039728426.1 or WP_082901653.1 | -
CYSS: Cysteine synthase | O-Acetyl-L-serine + Hydrogen sulfide => Acetate + L-Cysteine + H+ | cytosol | 2.5.1.65 | WP_039724573.1 or WP_039724787.1 or WP_039729582.1 | -
CYSDSF: Cysteine desulfurase | L-Cysteine => L-Alanine + Sulfur | cytosol | - | WP_039726438.1 | -
CYSTA: Cysteine transaminase | 2-Oxoglutarate + L-Cysteine <=> L-Glutamate + Mercaptopyruvate | cytosol | 2.6.1.3 | WP_039726051.1 | -
SADT2: Sulfate adenyltransferase | ATP + GTP + H2O + Sulfate => Adenosine 5'-phosphosulfate + GDP + Phosphate + Diphosphate | cytosol | 2.7.7.4 | WP_039724890.1 or (WP_039725123.1 and WP_039725689.1) | -
ADSK: Adenylyl-sulfate kinase | Adenosine 5'-phosphosulfate + ATP => ADP + H+ + 3'-Phosphoadenylyl sulfate | cytosol | 2.7.1.25 | WP_039725121.1 or WP_039726150.1 or WP_039726234.1 | -
PAPSR: Phosphoadenylyl-sulfate reductase (thioredoxin) | 3'-Phosphoadenylyl sulfate + Reduced thioredoxin => 2 H+ + Adenosine 3',5'-bisphosphate + Sulfite + Oxidized thioredoxin | cytosol | 1.8.4.8 | WP_039726729.1 or WP_039727247.1 or WP_039727851.1 | -
BPNT: 3',5'-bisphosphate nucleotidase | H2O + Adenosine 3',5'-bisphosphate => AMP + Phosphate | cytosol | 3.1.3.7 | WP_039722819.1 or WP_039725864.1 or WP_084606880.1 | -
PAPSR2: Phosphoadenylyl-sulfate reductase (glutaredoxin) | Glutaredoxin (reduced) + 3'-Phosphoadenylyl sulfate => Glutaredoxin (oxidized) + 2 H+ + Adenosine 3',5'-bisphosphate + Sulfite | cytosol | 1.8.4.8 | WP_039724440.1 or WP_039728777.1 | -
SERAT: Serine O-acetyltransferase | Acetyl-CoA + L-Serine <=> O-Acetyl-L-serine + CoA | cytosol | 2.3.1.30 | WP_072041388.1 or WP_084606709.1 | -

Genes: WP_039725121.1, WP_039726150.1, WP_039726234.1, WP_039724600.1, WP_039726207.1, WP_039726438.1, WP_039729396.1, WP_039722819.1, WP_039725864.1, WP_084606880.1, WP_039728426.1, WP_082901653.1, WP_039724573.1, WP_039724787.1, WP_039729582.1, WP_039726051.1, WP_039726729.1, WP_039727247.1, WP_039727851.1, WP_039724440.1, WP_039728777.1, WP_039724890.1, WP_039725123.1, WP_039725689.1, WP_072041388.1, WP_084606709.1